Agmatine biosynthesis in Beggiatoa alba B18LD

Class: Amine and polyamine biosynthesis. Proteins placed by automatic annotation (unreviewed entries).

Sub-pathway: agmatine from L-arginine
Step 1 of 1: arginine decarboxylase (EC 4.1.1.19). Genes: speA (BegalDRAFT_0484, U5FCD9)
  L-arginine + H(+) = agmatine + CO2 [RHEA:17641]
